# Sphingolipid metabolism - Pantoea vagans C9-1
KEGG pathway pva00600
Organism: Pantoea vagans C9-1 (Prokaryotes > Bacteria > Enterobacteria > Pantoea)
Derived from the reference map by orthology, which does not show that the pathway is active here.
Class: Metabolism > Lipid metabolism

[Reactions]
  Lactosylceramide => Glucosylceramide. Lactosylceramide + H2O <=> Glucosylceramide + D-Galactose (R03355, EC 3.2.1.23). Catalysed by beta-galactosidase: lacZ (Pvag_0310).
  Gangliotriaosylceramide-II3 sulfate => Lactosylceramide sulfate. Gangliotriaosylceramide-II3 sulfate + H2O <=> Lactosylceramide sulfate + N-Acetyl-D-galactosamine (R12963, EC 3.2.1.52). Catalysed by hexosaminidase: bcc1 (Pvag_0619).
  Globoside => alpha-D-Galactosyl-(1->4)-beta-D-galactosyl-(1->4)-beta-D-glucosyl-(1<->1)-ceramide. alpha-D-Galactosyl-(1->4)-beta-D-galactosyl-(1->4)-beta-D-glucosyl-(1<->1)-ceramide + N-Acetyl-D-galactosamine <=> Globoside + H2O (R04184, EC 3.2.1.52). Catalysed by hexosaminidase: bcc1.
  N-Acetyl-D-galactosaminyl-(N-acetylneuraminyl)-D-galactosyl-D-glucosylceramide => GM3. N-Acetyl-D-galactosaminyl-(N-acetylneuraminyl)-D-galactosyl-D-glucosylceramide + H2O <=> GM3 + N-Acetyl-D-galactosamine (R04586, EC 3.2.1.52). Catalysed by hexosaminidase: bcc1.
  GA2 => Lactosylceramide. GA2 + H2O <=> Lactosylceramide + N-Acetyl-D-galactosamine (R03492, EC 3.2.1.52). Catalysed by hexosaminidase: bcc1.
